IMP biosynthesis via de novo pathway in Streptomyces apricus

Class: Purine metabolism. Proteins placed by automatic annotation (unreviewed entries).

Sub-pathway: IMP from 5-formamido-1-(5-phospho-D-ribosyl)imidazole-4-carboxamide
Step 1 of 1: IMP cyclohydrolase (EC 3.5.4.10); phosphoribosylaminoimidazolecarboxamide formyltransferase (EC 2.1.2.3). Genes: purH (FGF04_15585, A0A5B0B017)
  IMP + H2O = 5-formamido-1-(5-phospho-D-ribosyl)imidazole-4-carboxamide [RHEA:18445]
  (6R)-10-formyltetrahydrofolate + 5-amino-1-(5-phospho-beta-D-ribosyl)imidazole-4-carboxamide = 5-formamido-1-(5-phospho-D-ribosyl)imidazole-4-carboxamide + (6S)-5,6,7,8-tetrahydrofolate [RHEA:22192]

Sub-pathway: N(1)-(5-phospho-D-ribosyl)glycinamide from 5-phospho-alpha-D-ribose 1-diphosphate
Step 1 of 2: amidophosphoribosyltransferase (EC 2.4.2.14). Genes: purF (FGF04_19680, A0A5B0AWH4)
  5-phospho-beta-D-ribosylamine + L-glutamate + diphosphate = 5-phospho-alpha-D-ribose 1-diphosphate + L-glutamine + H2O [RHEA:14905]
Step 2 of 2: phosphoribosylamine--glycine ligase (EC 6.3.4.13). Genes: purD (FGF04_19550, A0A5B0AW49)
  5-phospho-beta-D-ribosylamine + glycine + ATP = N(1)-(5-phospho-beta-D-ribosyl)glycinamide + ADP + phosphate + H(+) [RHEA:17453]

Sub-pathway: N(2)-formyl-N(1)-(5-phospho-D-ribosyl)glycinamide from N(1)-(5-phospho-D-ribosyl)glycinamide (10-formyl THF route)
Step 1 of 1: phosphoribosylglycinamide formyltransferase 1 (EC 2.1.2.2). Genes: purN (FGF04_15590, A0A5B0B439)
  N(1)-(5-phospho-beta-D-ribosyl)glycinamide + (6R)-10-formyltetrahydrofolate = N(2)-formyl-N(1)-(5-phospho-beta-D-ribosyl)glycinamide + (6S)-5,6,7,8-tetrahydrofolate + H(+) [RHEA:15053]

Sub-pathway: 5-amino-1-(5-phospho-D-ribosyl)imidazole from N(2)-formyl-N(1)-(5-phospho-D-ribosyl)glycinamide
Step 1 of 2: phosphoribosylformylglycinamidine synthase (EC 6.3.5.3). Genes: purL (FGF04_19665, A0A5B0AV17), purS (FGF04_19655, A0A5B0AWZ0)
  N(2)-formyl-N(1)-(5-phospho-beta-D-ribosyl)glycinamide + L-glutamine + ATP + H2O = 2-formamido-N(1)-(5-O-phospho-beta-D-ribosyl)acetamidine + L-glutamate + ADP + phosphate + H(+) [RHEA:17129]
Step 1 of 2: phosphoribosylformylglycinamidine synthase (EC 6.3.5.3); glutaminase (EC 3.5.1.2). Genes: purQ (FGF04_19660, A0A5B0AX87)
  N(2)-formyl-N(1)-(5-phospho-beta-D-ribosyl)glycinamide + L-glutamine + ATP + H2O = 2-formamido-N(1)-(5-O-phospho-beta-D-ribosyl)acetamidine + L-glutamate + ADP + phosphate + H(+) [RHEA:17129]
  L-glutamine + H2O = L-glutamate + NH4(+) [RHEA:15889]
Step 2 of 2: phosphoribosylformylglycinamidine cyclo-ligase (EC 6.3.3.1). Genes: purM (FGF04_19685, A0A5B0AW72)
  2-formamido-N(1)-(5-O-phospho-beta-D-ribosyl)acetamidine + ATP = 5-amino-1-(5-phospho-beta-D-ribosyl)imidazole + ADP + phosphate + H(+) [RHEA:23032]

Sub-pathway: 5-amino-1-(5-phospho-D-ribosyl)imidazole-4-carboxylate from 5-amino-1-(5-phospho-D-ribosyl)imidazole (N5-CAIR route)
Step 1 of 2: 5-(carboxyamino)imidazole ribonucleotide synthase (EC 6.3.4.18). Genes: purK (FGF04_28810, A0A5B0AND0)
  5-amino-1-(5-phospho-beta-D-ribosyl)imidazole + hydrogencarbonate + ATP = 5-carboxyamino-1-(5-phospho-D-ribosyl)imidazole + ADP + phosphate + 2 H(+) [RHEA:19317]
Step 2 of 2: 5-(carboxyamino)imidazole ribonucleotide mutase (EC 5.4.99.18). Genes: purE (FGF04_28805, A0A5B0ANA5)
  5-carboxyamino-1-(5-phospho-D-ribosyl)imidazole + H(+) = 5-amino-1-(5-phospho-D-ribosyl)imidazole-4-carboxylate [RHEA:13193]

Sub-pathway: 5-amino-1-(5-phospho-D-ribosyl)imidazole-4-carboxamide from 5-amino-1-(5-phospho-D-ribosyl)imidazole-4-carboxylate
Step 1 of 2: phosphoribosylaminoimidazolesuccinocarboxamide synthase (EC 6.3.2.6). Genes: purC (FGF04_19565, A0A5B0AV80)
  5-amino-1-(5-phospho-D-ribosyl)imidazole-4-carboxylate + L-aspartate + ATP = (2S)-2-[5-amino-1-(5-phospho-beta-D-ribosyl)imidazole-4-carboxamido]succinate + ADP + phosphate + 2 H(+) [RHEA:22628]
Step 2 of 2: adenylosuccinate lyase (EC 4.3.2.2). Genes: FGF04_03240 (A0A5B0BN52)
  (2S)-2-[5-amino-1-(5-phospho-beta-D-ribosyl)imidazole-4-carboxamido]succinate = 5-amino-1-(5-phospho-beta-D-ribosyl)imidazole-4-carboxamide + fumarate [RHEA:23920]
  N(6)-(1,2-dicarboxyethyl)-AMP = fumarate + AMP [RHEA:16853]

Sub-pathway: formate from 10-formyl-5,6,7,8-tetrahydrofolate
Step 1 of 1: formyltetrahydrofolate deformylase (EC 3.5.1.10). Genes: purU (FGF04_30060, A0A5B0AJ75), purU (FGF04_01080, A0A5B0BNF9)
  (6R)-10-formyltetrahydrofolate + H2O = (6S)-5,6,7,8-tetrahydrofolate + formate + H(+) [RHEA:19833]
